Sulfur metabolism - Methanimicrococcus stummii
KEGG pathway mees00920
Organism: Methanimicrococcus stummii (Prokaryotes > Archaea > Methanobacteriota > Methanimicrococcus)
Derived from the reference map by orthology, which does not show that the pathway is active here.
Class: Metabolism > Energy metabolism

## Reactions
3'-Phosphoadenylyl sulfate => Sulfite. Thioredoxin + 3'-Phosphoadenylyl sulfate <=> Thioredoxin disulfide + Sulfite + Adenosine 3',5'-bisphosphate (R02021, EC 1.8.4.8). Catalysed by phosphoadenosine phosphosulfate reductase: cysH_1 (MmiEs2_01500), cysH_2 (MmiEs2_05080).
Methanethiol => 2-(Methylthio)ethanesulfonate. Methanethiol + Coenzyme M <=> 2-(Methylthio)ethanesulfonate + Hydrogen sulfide (R09997, EC 2.1.1.251). Catalysed by methylthiol:coenzyme M methyltransferase: hemE_1 (MmiEs2_05410), hemE_3 (MmiEs2_10460); methylated-thiol--corrinoid protein: MmiEs2_05420.

## Other genes on the map
ssuA (MmiEs2_01930): Putative aliphatic sulfonates-binding protein [K15553]
MmiEs2_01890: hypothetical protein [K15554]
cmpD (MmiEs2_01880): Bicarbonate transport ATP-binding protein CmpD [K15555; EC 7.6.2.14]
